GMP biosynthesis in Mucor saturninus

Class: Purine metabolism. Proteins placed by automatic annotation (unreviewed entries).

Sub-pathway: GMP from XMP (L-Gln route)
Step 1 of 1: GMP synthase (glutamine-hydrolyzing) (EC 6.3.5.2). Genes: INT47_002939 (A0A8H7QNT2), INT47_008270 (A0A8H7RGW4)
  XMP + L-glutamine + ATP + H2O = GMP + L-glutamate + AMP + diphosphate + 2 H(+) [RHEA:11680]
